Protein export - Streptococcus alactolyticus
KEGG pathway sacy03060
Organism: Streptococcus alactolyticus (Prokaryotes > Bacteria > Bacilli > Streptococcus)
Derived from the reference map by orthology, which does not show that the pathway is active here.
Class: Genetic Information Processing > Folding, sorting and degradation

The protein export is the active transport of proteins from the cytoplasm to the exterior of the cell, or to the periplasmic compartment in Gram-negative bacteria. The sec dependent pathway is the general protein export system that transports newly synthesized proteins into or across the cell membrane. The translocation channel is formed from a conserved trimeric membrane protein complex, called the Sec61/SecY complex. The twin-arginine translocation (Tat) pathway is another protein transport system that transports folded proteins in bacteria, archaea, and chloroplasts. Many Tat systems comprise three functionally different membrane proteins, TatA, TatB, and TatC, but TatA and TatE seem to have overlapping functions, with TatA having by far the more important role.

Genes:
secY (O6R09_00490): preprotein translocase subunit SecY [K03076]
secE (O6R09_08395): preprotein translocase subunit SecE [K03073]
secG (O6R09_06845): preprotein translocase subunit SecG [K03075]
yajC (O6R09_00940): preprotein translocase subunit YajC [K03210]
yidC (O6R09_07460): membrane protein insertase YidC [K03217]
O6R09_08520: YidC/Oxa1 family membrane protein insertase [K03217]
secA (O6R09_07770): preprotein translocase subunit SecA [K03070; EC 7.4.2.8]
ffh (O6R09_04510): signal recognition particle protein [K03106; EC 3.6.5.4]
ffs (O6R09_08640): signal recognition particle sRNA small type [K01983]
ftsY (O6R09_06700): signal recognition particle-docking protein FtsY [K03110]
lepB (O6R09_07865): signal peptidase I [K03100; EC 3.4.21.89]
lepB (O6R09_07885): signal peptidase I [K03100; EC 3.4.21.89]
lepB (O6R09_07970): signal peptidase I [K03100; EC 3.4.21.89]
lepB (O6R09_05045): signal peptidase I [K03100; EC 3.4.21.89]
lspA (O6R09_05740): signal peptidase II [K03101; EC 3.4.23.36]
